Pathway: Teichoic acid biosynthesis - Actinomyces slackii
KEGG pathway asla00552
Organism: Actinomyces slackii (Prokaryotes > Bacteria > Actinomycetota > Actinomyces)
Derived from the reference map by orthology, which does not show that the pathway is active here.
Class: Metabolism > Glycan biosynthesis and metabolism

## Reactions
- di-trans,poly-cis-Undecaprenyl diphosphate => di-trans,poly-cis-Undecaprenyl phosphate. di-trans,poly-cis-Undecaprenyl diphosphate + H2O <=> di-trans,poly-cis-Undecaprenyl phosphate + Orthophosphate (R05627, EC 3.6.1.27). Catalysed by undecaprenyl-diphosphatase: uppP (NCTC11923_02499); undecaprenyl-diphosphatase: NCTC11923_00746.
- UDP-N-acetyl-D-glucosamine + di-trans,poly-cis-Undecaprenyl phosphate => N-Acetyl-alpha-D-glucosaminyl-diphospho-ditrans,octacis-undecaprenol. UDP-N-acetyl-D-glucosamine + di-trans,poly-cis-Undecaprenyl phosphate <=> N-Acetyl-alpha-D-glucosaminyl-diphospho-ditrans,octacis-undecaprenol + UMP (R12859, EC 2.7.8.33). Catalysed by UDP-GlcNAc:undecaprenyl-phosphate/decaprenyl-phosphate GlcNAc-1-phosphate transferase: wecA (NCTC11923_01160).
- UDP-D-glucose + 1,2-Diacyl-sn-glycerol => alpha-Glc-DAG. UDP-D-glucose + 1,2-Diacyl-sn-glycerol <=> UDP + alpha-Glc-DAG (R12902, EC 2.4.1.337). Catalysed by 1,2-diacylglycerol 3-alpha-glucosyltransferase: pimB_3 (NCTC11923_01626).
